Coenzyme F0 biosynthesis in Fischerella major NIES-592

Class: Cofactor biosynthesis. Proteins placed by automatic annotation (unreviewed entries).

Member: 5-amino-6-(D-ribitylamino)uracil--L-tyrosine 4-hydroxyphenyl transferase (EC 2.5.1.147). Genes: cofH (NIES592_11555, A0A1U7GZH7)
  5-amino-6-(D-ribitylamino)uracil + L-tyrosine + S-adenosyl-L-methionine = 5-amino-5-(4-hydroxybenzyl)-6-(D-ribitylimino)-5,6-dihydrouracil + 2-iminoacetate + 5'-deoxyadenosine + L-methionine + H(+) [RHEA:55200]
Member: 7,8-didemethyl-8-hydroxy-5-deazariboflavin synthase (EC 4.3.1.32). Genes: cofG (NIES592_14055, A0A1U7GZ74)
  5-amino-5-(4-hydroxybenzyl)-6-(D-ribitylimino)-5,6-dihydrouracil + S-adenosyl-L-methionine = 7,8-didemethyl-8-hydroxy-5-deazariboflavin + 5'-deoxyadenosine + L-methionine + NH4(+) + H(+) [RHEA:55204]
